MapMan bin: Solute transport > primary active transport > V-type ATPase complex > peripheral V1 subcomplex
Species: Coffea canephora
Database: MapMan bin assignment (PLAZA 5.0)
Identifier: 24.1.1.2
Parent bin: Solute transport > primary active transport > V-type ATPase complex
Child terms with annotated genes: Solute transport > primary active transport > V-type ATPase complex > peripheral V1 subcomplex > subunit A (1); Solute transport > primary active transport > V-type ATPase complex > peripheral V1 subcomplex > subunit B (1); Solute transport > primary active transport > V-type ATPase complex > peripheral V1 subcomplex > subunit C (1); Solute transport > primary active transport > V-type ATPase complex > peripheral V1 subcomplex > subunit D (1); Solute transport > primary active transport > V-type ATPase complex > peripheral V1 subcomplex > subunit E (1); Solute transport > primary active transport > V-type ATPase complex > peripheral V1 subcomplex > subunit F (1); Solute transport > primary active transport > V-type ATPase complex > peripheral V1 subcomplex > subunit G (3); Solute transport > primary active transport > V-type ATPase complex > peripheral V1 subcomplex > subunit H (2)

Solute transport > primary active transport > V-type ATPase complex > peripheral V1 subcomplex > subunit A (1):
- Cc04_g00160

Solute transport > primary active transport > V-type ATPase complex > peripheral V1 subcomplex > subunit B (1):
- Cc09_g10290

Solute transport > primary active transport > V-type ATPase complex > peripheral V1 subcomplex > subunit C (1):
Cc05_g01690

Solute transport > primary active transport > V-type ATPase complex > peripheral V1 subcomplex > subunit D (1):
Cc05_g09150

Solute transport > primary active transport > V-type ATPase complex > peripheral V1 subcomplex > subunit E (1):
Cc08_g15630

Solute transport > primary active transport > V-type ATPase complex > peripheral V1 subcomplex > subunit F (1):
Cc09_g07930

Solute transport > primary active transport > V-type ATPase complex > peripheral V1 subcomplex > subunit G (3):
- Cc06_g03890
- Cc09_g02080
- Cc10_g10250

Solute transport > primary active transport > V-type ATPase complex > peripheral V1 subcomplex > subunit H (2):
Cc09_g04230, Cc09_g04240
